L-arabinose degradation via L-ribulose in Cohnella faecalis

Class: Carbohydrate degradation. Proteins placed by automatic annotation (unreviewed entries).

Sub-pathway: D-xylulose 5-phosphate from L-arabinose (bacterial route)
Step 1 of 3: L-arabinose isomerase (EC 5.3.1.4). Genes: araA (D3H35_28880, A0A398CBA0)
  beta-L-arabinopyranose = L-ribulose [RHEA:14821]
